D-ribose degradation in Cellulomonas triticagri

Class: Carbohydrate metabolism. Proteins placed by automatic annotation (unreviewed entries).

Sub-pathway: D-ribose 5-phosphate from beta-D-ribopyranose
Step 2 of 2: ribokinase (EC 2.7.1.15). Genes: rbsK (EBM89_07550, A0A3M2JKG6)
  D-ribose + ATP = D-ribose 5-phosphate + ADP + H(+) [RHEA:13697]
